A KEGG organism pathway
Organism: Dickeya poaceiphila (Prokaryotes > Bacteria > Enterobacteria > Dickeya)
Derived from the reference map by orthology, which does not show that the pathway is active here.

Reaction sequence 1
1. UDP-glucose => UDP-glucuronate. UDP-glucose + H2O + 2 NAD+ <=> UDP-glucuronate + 2 NADH + 2 H+ (R00286, EC 1.1.1.22). Catalysed by UDPglucose 6-dehydrogenase: Dpoa569_002468.
2. UDP-glucuronate <=> UDP-D-galacturonate (R01385, EC 5.1.3.6). Catalysed by UDP-glucuronate 4-epimerase: Dpoa569_002469.

Further reactions
- Ascorbate => L-Ascorbate 6-phosphate. Protein N(pi)-phospho-L-histidine + Ascorbate <=> Protein histidine + L-Ascorbate 6-phosphate (R07671, EC 2.7.1.194). Catalysed by ascorbate PTS system EIIC component: Dpoa569_001015.
- L-Ribulose 5-phosphate <=> D-Xylulose 5-phosphate (R05850, EC 5.1.3.4). Catalysed by L-ribulose-5-phosphate 4-epimerase: araD (Dpoa569_001604).
- D-Glucarate <=> 5-Dehydro-4-deoxy-D-glucarate. D-Glucarate <=> 5-Dehydro-4-deoxy-D-glucarate + H2O (R02752, EC 4.2.1.40). Catalysed by glucarate dehydratase: gudD (Dpoa569_000779).
- 5-Dehydro-4-deoxy-D-glucarate <=> 2-Hydroxy-3-oxopropanoate + Pyruvate. 5-Dehydro-4-deoxy-D-glucarate <=> Pyruvate + 2-Hydroxy-3-oxopropanoate (R02754, EC 4.1.2.20). Catalysed by 2-dehydro-3-deoxyglucarate aldolase: garL (Dpoa569_000780).
- 2-Hydroxy-3-oxopropanoate + Pyruvate <=> 2-Dehydro-3-deoxy-D-glucarate (R03277, EC 4.1.2.20). Catalysed by 2-dehydro-3-deoxyglucarate aldolase: garL.
- D-Glucarate <=> 2-Dehydro-3-deoxy-D-glucarate. D-Glucarate <=> 2-Dehydro-3-deoxy-D-glucarate + H2O (R08056, EC 4.2.1.40). Catalysed by glucarate dehydratase: gudD.
- Ascorbate => Dehydroascorbate. Oxygen + 2 Ascorbate <=> 2 Dehydroascorbate + 2 H2O (R00068, EC 1.10.3.3). Catalysed by L-ascorbate oxidase: Dpoa569_001155.
- D-Galactarate <=> 5-Dehydro-4-deoxy-D-glucarate. D-Galactarate <=> 5-Dehydro-4-deoxy-D-glucarate + H2O (R05608, EC 4.2.1.42). Catalysed by galactarate dehydratase: garD (Dpoa569_000776).

Name of this pathway: Ascorbate and aldarate metabolism - Dickeya poaceiphila
KEGG pathway dic00053
Class: Metabolism > Carbohydrate metabolism

Modules complete in this genome
- UDP-GlcA/GalA biosynthesis, UDP-Glc => UDP-GlcA => UDP-GalA (M00999)
